L-lysine biosynthesis via DAP pathway in Nocardia fluminea

Class: Amino-acid biosynthesis. Proteins placed by automatic annotation (unreviewed entries).

Sub-pathway: (S)-tetrahydrodipicolinate from L-aspartate
Step 1 of 4: aspartate kinase (EC 2.7.2.4). Genes: ATK86_2729 (A0A2N3V9S5), ATK86_0898 (A0A2N3WYD9)
  L-aspartate + ATP = 4-phospho-L-aspartate + ADP [RHEA:23776]
Step 2 of 4: aspartate-semialdehyde dehydrogenase (EC 1.2.1.11). Genes: asd (ATK86_2728, A0A2N3V9P6)
  L-aspartate 4-semialdehyde + phosphate + NADP(+) = 4-phospho-L-aspartate + NADPH + H(+) [RHEA:24284]
Step 3 of 4: 4-hydroxy-tetrahydrodipicolinate synthase (EC 4.3.3.7). Genes: dapA (ATK86_5140, A0A2N3VGG7), dapA (ATK86_0348, A0A2N3WWV2)
  L-aspartate 4-semialdehyde + pyruvate = (2S,4S)-4-hydroxy-2,3,4,5-tetrahydrodipicolinate + H2O + H(+) [RHEA:34171]
Step 4 of 4: 4-hydroxy-tetrahydrodipicolinate reductase (EC 1.17.1.8). Genes: dapB (ATK86_5132, A0A2N3VGE4)
  (S)-2,3,4,5-tetrahydrodipicolinate + NADP(+) + H2O = (2S,4S)-4-hydroxy-2,3,4,5-tetrahydrodipicolinate + NADPH + H(+) [RHEA:35331]
  (S)-2,3,4,5-tetrahydrodipicolinate + NAD(+) + H2O = (2S,4S)-4-hydroxy-2,3,4,5-tetrahydrodipicolinate + NADH + H(+) [RHEA:35323]

Sub-pathway: LL-2,6-diaminopimelate from (S)-tetrahydrodipicolinate (succinylase route)
Step 1 of 3: 2,3,4,5-tetrahydropyridine-2,6-dicarboxylate N-succinyltransferase (EC 2.3.1.117). Genes: dapD (ATK86_4292, A0A2N3VE35)
  (S)-2,3,4,5-tetrahydrodipicolinate + succinyl-CoA + H2O = (S)-2-succinylamino-6-oxoheptanedioate + CoA [RHEA:17325]

Sub-pathway: DL-2,6-diaminopimelate from LL-2,6-diaminopimelate
Step 1 of 1: diaminopimelate epimerase (EC 5.1.1.7). Genes: dapF (ATK86_5183, A0A2N3VGK3)
  (2S,6S)-2,6-diaminopimelate = meso-2,6-diaminopimelate [RHEA:15393]

Sub-pathway: L-lysine from DL-2,6-diaminopimelate
Step 1 of 1: diaminopimelate decarboxylase (EC 4.1.1.20). Genes: lysA (ATK86_1922, A0A2N3V7H8)
  meso-2,6-diaminopimelate + H(+) = L-lysine + CO2 [RHEA:15101]
